Pathway: Vancomycin resistance - Kaistella sp. 97-N-M2
KEGG pathway kaq01502
Organism: Kaistella sp. 97-N-M2 (Prokaryotes > Bacteria > Bacteroidota > Kaistella)
Projected from a reference pathway through KEGG orthologs, so not all of it need apply to this organism.
Only part of this genome's gene assignments is listed here.
Class: Human Diseases > Drug resistance: antimicrobial

[Genes]
  mraY (L0B70_05310): phospho-N-acetylmuramoyl-pentapeptide-transferase [K01000; EC 2.7.8.13]
  alr (L0B70_11350): alanine racemase [K01775; EC 5.1.1.1]
  murF (L0B70_09575): UDP-N-acetylmuramoyl-tripeptide--D-alanyl-D-alanine ligase [K01929; EC 6.3.2.10]
  murG (L0B70_05325): UDP-N-acetylglucosamine--N-acetylmuramyl-(pentapeptide) pyrophosphoryl-undecaprenol N-acetylglucosamine transferase [K02563; EC 2.4.1.227]
